# Nucleotide excision repair - Conchiformibius steedae
KEGG pathway cste03420
Organism: Conchiformibius steedae (Prokaryotes > Bacteria > Betaproteobacteria > Conchiformibius)
Genes are placed on KEGG's reference pathway by orthology. The organism may not use every step.
Only part of this genome's gene assignments is listed here.
Class: Genetic Information Processing > Replication and repair

Genes
  ligA (H3L98_03195): NAD-dependent DNA ligase LigA [K01972; EC 6.5.1.2]
  polA (H3L98_02170): DNA polymerase I [K02335; EC 2.7.7.7]
  H3L98_04855: UvrD-helicase domain-containing protein [K03657; EC 5.6.2.4]
  uvrA (H3L98_10720): excinuclease ABC subunit A [K03701]
  uvrB (H3L98_08875): excinuclease ABC subunit B [K03702]
  uvrC (H3L98_01680): excinuclease ABC subunit C [K03703]
  mfd (H3L98_07155): transcription-repair coupling factor [K03723; EC 5.6.2.4]
